fatty acid β-oxidation II (peroxisome)

Organism: Solanum pennellii
Source: SpennelliiCyc enzyme list, placed on PMN pathways by enzyme name (computationally predicted pathway/genome database)

Identifier: PWY-5136
Synonyms: fatty acid β-oxidation II (plants)
Pathway class: Fatty Acid Degradation
Part of: superpathway of glyoxylate cycle and fatty acid degradation
Linked pathways: a (2E)-2-enoyl-CoA -> fatty acid β-oxidation III (unsaturated, odd number); a 2,3,4-saturated (3S)-3-hydroxyacyl-CoA -> unsaturated, even numbered fatty acid β-oxidation
Evidence in the reference record: computational

Summary (from the reference record of this pathway):
The major site for fatty acid β-oxidation in animal cells is the mitochondrion. In plant cells, on the other side, the major sites are the peroxisome and glyoxysome (a specialized peroxisome found only in germinating seeds). The mitochondrion is also active, but is most likely reponsible only for degradation of branched-chain fatty acids. Another major difference lies in the structure of the enzymes. In animal mitochondria each enzyme of β-oxidation is a separate soluble protein. In contrast, plant peroxisomes and glyoxysomes contain multifunctional proteins (MFP) that catalyze multiple steps of the pathway. The main biochemical difference between the animal and bacterial β-oxidation pathway (see fatty acid β-oxidation I (generic)) and the plant peroxisomal counterpart lies in the first step, which converts an acyl-CoA to a (2E)-2-enoyl-CoA. In bacteria or animal mitochondria, this reaction is catalyzed by acyl-CoA dehydrogenase. The electrons removed by the oxidation pass through the respiratory chain to oxygen, generating water as the final product. In plant peroxisomes, this reaction is catalyzed by short-chain acyl-CoA oxidase. The electrons pass directly to oxygen and produce hydrogen peroxide, which is immediately cleaved by peroxisomal catalases. It is still debated whether fatty acids are activated to acyl-CoAs prior or after their transportation into peroxisomes. Two peroxisomal acyl-CoA synthetases have been recently identified and characterized from Arabidopsis thaliana [PMID 12366803]. Both enzymes are able to activate the full spectrum of fatty acids naturally found in the seed, and both genes are strongly induced during seed germination. These observations suggest that the two peroxisomal enzymes are involved in the fatty acid β-oxidation pathway.

Steps:
1. a 2,3,4-saturated fatty acid + coenzyme A + ATP => a 2,3,4-saturated fatty acyl CoA + diphosphate + AMP (EC 6.2.1; ACYLCOASYN-RXN)
   no enzyme is linked to this step in the database
2. a 2,3,4-saturated fatty acyl CoA + dioxygen => a (2E)-2-enoyl-CoA + hydrogen peroxide (EC 1.3.3.6; RXN-11026)
   enzyme: acyl-CoA oxidase, encoded by Sopen08g026880, Sopen08g026890, Sopen10g003980, Sopen10g028240, Sopen04g024690, Sopen10g034670
3. a (2E)-2-enoyl-CoA + H2O <=> a 2,3,4-saturated (3S)-3-hydroxyacyl-CoA (EC 4.2.1.17; ENOYL-COA-HYDRAT-RXN)
   enzyme: enoyl-CoA hydratase, encoded by Sopen07g008470, Sopen07g023270, Sopen01g050990, Sopen01g051000, Sopen12g034110, Sopen08g022260, Sopen08g022270, Sopen01g028270, Sopen01g036430, Sopen01g037900, Sopen05g023470, Sopen12g003160, Sopen06g003930
4. a 2,3,4-saturated (3S)-3-hydroxyacyl-CoA + NAD+ <=> a 2,3,4-saturated 3-oxoacyl-CoA + NADH + H+ (EC 1.1.1.35; OHACYL-COA-DEHYDROG-RXN)
   enzyme: 3-hydroxyacyl-CoA dehydrogenase, encoded by Sopen07g008470, Sopen12g034110, Sopen08g022260, Sopen08g022270, Sopen01g028270, Sopen12g003160, Sopen06g003930
5. a 2,3,4-saturated 3-oxoacyl-CoA + coenzyme A => a 2,3,4-saturated fatty acyl CoA + acetyl-CoA (EC 2.3.1.16; KETOACYLCOATHIOL-RXN)
   enzyme: Acetyl-CoA C-acyltransferase, encoded by Sopen09g024860, Sopen09g034400, Sopen06g008690

Genes (22): Sopen08g026880, Sopen08g026890, Sopen10g003980, Sopen10g028240, Sopen04g024690, Sopen10g034670, Sopen07g008470, Sopen07g023270, Sopen01g050990, Sopen01g051000, Sopen12g034110, Sopen08g022260, Sopen08g022270, Sopen01g028270, Sopen01g036430, Sopen01g037900, Sopen05g023470, Sopen12g003160, Sopen06g003930, Sopen09g024860, Sopen09g034400, Sopen06g008690
